Organism: Catellatospora bangladeshensis. Proteins placed by automatic annotation (unreviewed entries).

Sub-pathway: cob(II)yrinate a,c-diamide from precorrin-2 (aerobic route)
Step 9 of 10: hydrogenobyrinic acid a,c-diamide synthase (glutamine-hydrolyzing) (EC 6.3.5.9). Genes: cobB_1 (Cba03nite_45640, A0A8J3NJ85)
  hydrogenobyrinate + 2 L-glutamine + 2 ATP + 2 H2O = hydrogenobyrinate a,c-diamide + 2 L-glutamate + 2 ADP + 2 phosphate + 2 H(+) [RHEA:12544]

Sub-pathway: cob(II)yrinate a,c-diamide from sirohydrochlorin (anaerobic route)
Step 6 of 10: cobalt-precorrin-5B (C(1))-methyltransferase (EC 2.1.1.195). Genes: cbiD (Cba03nite_45670, A0A8J3NKP1)
  Co-precorrin-5B + S-adenosyl-L-methionine = Co-precorrin-6A + S-adenosyl-L-homocysteine [RHEA:26285]

Sub-pathway: adenosylcobalamin from cob(II)yrinate a,c-diamide
Step 2 of 7: corrinoid adenosyltransferase (EC 2.5.1.17). Genes: Cba03nite_10820 (A0A8J3JFK3)
  2 cob(II)yrinate a,c diamide + reduced [electron-transfer flavoprotein] + 2 ATP = 2 adenosylcob(III)yrinate a,c-diamide + 2 triphosphate + oxidized [electron-transfer flavoprotein] + 3 H(+) [RHEA:11528]
  2 cob(II)alamin + reduced [electron-transfer flavoprotein] + 2 ATP = 2 adenosylcob(III)alamin + 2 triphosphate + oxidized [electron-transfer flavoprotein] + 3 H(+) [RHEA:28671]
Step 5 of 7: adenosylcobinamide-phosphate guanylyltransferase (EC 2.7.7.62); adenosylcobinamide kinase (EC 2.7.1.156). Genes: Cba03nite_02690 (A0A8J3NI26)
  adenosylcob(III)inamide phosphate + GTP + H(+) = adenosylcob(III)inamide-GDP + diphosphate [RHEA:22712]
  adenosylcob(III)inamide + GTP = adenosylcob(III)inamide phosphate + GDP + H(+) [RHEA:15765]
  adenosylcob(III)inamide + ATP = adenosylcob(III)inamide phosphate + ADP + H(+) [RHEA:15769]
Step 7 of 7: adenosylcobinamide-GDP ribazoletransferase (EC 2.7.8.26). Genes: cobS (Cba03nite_02680, A0A8J3JIT0)
  alpha-ribazole 5'-phosphate + adenosylcob(III)inamide-GDP = adenosylcob(III)alamin 5'-phosphate + GMP + H(+) [RHEA:23560]
  alpha-ribazole + adenosylcob(III)inamide-GDP = adenosylcob(III)alamin + GMP + H(+) [RHEA:16049]

Not placed at a step:
Other members. Genes: Cba03nite_45710 (A0A8J3JE21), Cba03nite_45680 (A0A8J3JII0), Cba03nite_45690 (A0A8J3JQI7), cobQ (Cba03nite_64230, A0A8J3JXU9), cobD (Cba03nite_08690, A0A8J3NIM7), Cba03nite_45660 (A0A8J3NJM6), Cba03nite_45650 (A0A8J3NKZ0)

Pathway: adenosylcobalamin biosynthesis (cofactor biosynthesis) in Catellatospora bangladeshensis.
